Organism: Bradyrhizobium shewense. Proteins placed by automatic annotation (unreviewed entries).

Sub-pathway: L-cysteine from L-serine
Step 1 of 2: serine O-acetyltransferase (EC 2.3.1.30). Genes: GA0061098_100562 (A0A1C3VNU2), GA0061098_103250 (A0A1C3XRM5)
  L-serine + acetyl-CoA = O-acetyl-L-serine + CoA [RHEA:24560]
Step 2 of 2: cysteine synthase (EC 2.5.1.47). Genes: GA0061098_101576 (A0A1C3XFV4)
  O-acetyl-L-serine + hydrogen sulfide = L-cysteine + acetate [RHEA:14829]

Pathway: L-cysteine biosynthesis (amino-acid biosynthesis) in Bradyrhizobium shewense.
